GMP biosynthesis in Caenispirillum salinarum AK4

Class: Purine metabolism. Proteins placed by automatic annotation (unreviewed entries).

Sub-pathway: GMP from XMP (L-Gln route)
Step 1 of 1: GMP synthase (glutamine-hydrolyzing) (EC 6.3.5.2). Genes: guaA (C882_3545, K9H408)
  XMP + L-glutamine + ATP + H2O = GMP + L-glutamate + AMP + diphosphate + 2 H(+) [RHEA:11680]
